Organism: Solanum lycopersicum
Source: MapMan bin assignment (MapMan store resource 539)

Genes assigned to this bin (2):
- LOC101250511 (uroporphyrinogen decarboxylase, chloroplastic)
- LOC101260578 (uroporphyrinogen decarboxylase 1, chloroplastic)

MapMan bin: Coenzyme metabolism > tetrapyrrole biosynthesis > protoporphyrin IX formation > uroporphyrinogen III decarboxylase
Identifier: 7.12.4.1
Parent bin: Coenzyme metabolism > tetrapyrrole biosynthesis > protoporphyrin IX formation
